Fatty acid metabolism in Helopsaltes ochotensis

Class: Lipid metabolism. Proteins placed by automatic annotation (unreviewed entries).

Member: palmitoyl-CoA hydrolase (EC 3.1.2.2). Genes: Acot11 (LOCOCH_R12731, A0A7L1RTQ1)
  hexadecanoyl-CoA + H2O = hexadecanoate + CoA + H(+) [RHEA:16645]
  tetradecanoyl-CoA + H2O = tetradecanoate + CoA + H(+) [RHEA:40119]
  dodecanoyl-CoA + H2O = dodecanoate + CoA + H(+) [RHEA:30135]
  butanoyl-CoA + H2O = butanoate + CoA + H(+) [RHEA:40111]
Other members. Genes: Tmem189 (LOCOCH_R09550, A0A7L1RPC1)
